# Bacterial invasion of epithelial cells - Solanum verrucosum
KEGG pathway sver05100
Organism: Solanum verrucosum (Eukaryotes > Plants > Eudicots > Nightshade family)
Projected from a reference pathway through KEGG orthologs, so not all of it need apply to this organism.
Only part of this genome's gene assignments is listed here.
Class: Human Diseases > Infectious disease: bacterial

[Genes]
  125820650: actin related protein 2/3 complex, subunit 5 [K05754]
  125828536: actin related protein 2/3 complex, subunit 4 [K05755]
  125824361: actin related protein 2/3 complex, subunit 3 [K05756]
  125830772: actin related protein 2/3 complex, subunit 1A/1B [K05757]
  125808871: actin-related protein 2/3 complex subunit 2B isoform X1 [K05758]
  125810884: actin-related protein 2 [K17260]
